Cytoskeleton organisation > microfilament network > actin-membrane compartment interaction
Digitaria exilis, MapMan bin assignment (PLAZA 5.0)

Identifier: 20.2.5
Parent bin: Cytoskeleton organisation > microfilament network
Child terms with annotated genes: Cytoskeleton organisation > microfilament network > actin-membrane compartment interaction > NET-type actin-membrane nexus protein families (21)

Cytoskeleton organisation > microfilament network > actin-membrane compartment interaction > NET-type actin-membrane nexus protein families (21):
- Dexi2A01G0037640
- Dexi9A01G0023100
- Dexi7B01G0006350
- Dexi5B01G0005580
- Dexi9B01G0012680
- DexiUA01G0026250
- Dexi5A01G0005620
- Dexi5B01G0032030
- Dexi5A01G0005600
- Dexi3B01G0036510
- Dexi3A01G0021470
- Dexi2B01G0036660
- Dexi3B01G0013060
- Dexi9A01G0015760
- Dexi7A01G0005440
- Dexi9B01G0022540
- DexiUA01G0025520
- Dexi3A01G0012770
- Dexi3B01G0022060
- Dexi5A01G0031770
- Dexi5B01G0005600
